One subsystem of Gut microbiome atlas model msp_0614, a genome-scale metabolic model of unclassified Muribaculaceae (metagenomic species pangenome msp_0614): 16 reactions.
The model file names no subsystems; reactions are grouped by the subsystem or pathway that their identifiers have in BiGG, VMH, KEGG or MetaCyc, so a group may be only a fragment of its pathway.

1. 5,6,7,8-Tetrahydrofolate:NAD+ oxidoreductase, EC 1.5.1.3
   NADH + H+ + Dihydrofolate -> NAD + Tetrahydrofolate  (cytosol)

2. dihydrofolate reductase, EC 1.5.1.3
   2 NADP + Tetrahydrofolate -> 2 NADPH + 2 H+ + Folate  (cytosol)

3. 5,6,7,8-Tetrahydrofolate:NAD+ oxidoreductase, EC 1.5.1.3
   2 NAD + Tetrahydrofolate <-> 2 NADH + 2 H+ + Folate  (cytosol)

4. 5,6,7,8-Tetrahydrofolate:NADP+ oxidoreductase, EC 1.5.1.3
   NADPH + H+ + Dihydrofolate -> NADP + Tetrahydrofolate  (cytosol)

5. 5,10-methylenetetrahydrofolate:NADP+ oxidoreductase, EC 1.5.1.5
   NADP + 5-10-Methylenetetrahydrofolate <-> NADPH + 5-10-Methenyltetrahydrofolate  (cytosol)

6. 5,10-Methenyltetrahydrofolate 5-hydrolase(decyclizing), EC 3.5.4.9, 6.3.4.3
   H2O + 5-10-Methenyltetrahydrofolate <-> H+ + 10-Formyltetrahydrofolate  (cytosol)

7. 10-Formyltetrahydrofolate:L-methionyl-tRNA N-formyltransferase, EC 2.1.2.9
   10-Formyltetrahydrofolate + L-Methionyl-tRNA -> H+ + Tetrahydrofolate + N-Formylmethionyl-tRNA  (cytosol)

8. S-Aminomethyldihydrolipoylprotein:(6S)-tetrahydrofolate, EC 2.1.2.10
   H2O + 5-10-Methenyltetrahydrofolate <-> H+ + 5-Formyltetrahydrofolate  (cytosol)

9. 5-Formyltetrahydrofolate cyclo-ligase (ADP-forming), EC 6.3.3.2
   ATP + 5-Formyltetrahydrofolate -> ADP + Phosphate + 5-10-Methenyltetrahydrofolate  (cytosol)

10. rxn03005, EC 2.1.2.2
   H2O + 5-10-Methenyltetrahydrofolate + GAR -> 2 H+ + Tetrahydrofolate + N-Formyl-GAR  (cytosol)

11. 5-Formyltetrahydrofolate:L-glutamate N-formiminotransferase, EC 2.1.2.5
   L-Glutamate + 5-Formyltetrahydrofolate -> H+ + Tetrahydrofolate + N-Formyl-L-glutamate  (cytosol)

12. 5-methyltetrahydrofolate:NADP+ oxidoreductase, EC 1.5.1.20, 1.7.99.5
   NADPH + H+ + 5-10-Methylenetetrahydrofolate -> NADP + 5-Methyltetrahydrofolate  (cytosol)

13. Dihydrofolate:NAD+ oxidoreductase, EC 1.5.1.3
   NAD + Dihydrofolate -> NADH + H+ + Folate  (cytosol)

14. Dihydrofolate:NADP+ oxidoreductase, EC 1.5.1.3
   NADP + Dihydrofolate -> NADPH + H+ + Folate  (cytosol)

15. 5-Formiminotetrahydrofolate ammonia-lyase (cyclizing), EC 4.3.1.4
   2 H+ + 5-Formiminotetrahydrofolate -> NH3 + 5-10-Methenyltetrahydrofolate  (cytosol)

16. 5-methyltetrahydrofolate:NAD+ oxidoreductase, EC 1.5.1.20
   NADH + H+ + 5-10-Methylenetetrahydrofolate -> NAD + 5-Methyltetrahydrofolate  (cytosol)

Subsystem: One carbon pool by folate